Organism: Acinetobacter pseudolwoffii. Proteins placed by automatic annotation (unreviewed entries).

Sub-pathway: dimethylallyl diphosphate from (2E)-4-hydroxy-3-methylbutenyl diphosphate
Step 1 of 1: 4-hydroxy-3-methylbut-2-enyl diphosphate reductase (EC 1.17.7.4). Genes: ispH (F906_00267, N9KWF6)
  isopentenyl diphosphate + 2 oxidized [2Fe-2S]-[ferredoxin] + H2O = (2E)-4-hydroxy-3-methylbut-2-enyl diphosphate + 2 reduced [2Fe-2S]-[ferredoxin] + 2 H(+) [RHEA:24488]
  dimethylallyl diphosphate + 2 oxidized [2Fe-2S]-[ferredoxin] + H2O = (2E)-4-hydroxy-3-methylbut-2-enyl diphosphate + 2 reduced [2Fe-2S]-[ferredoxin] + 2 H(+) [RHEA:24825]

Pathway: dimethylallyl diphosphate biosynthesis (isoprenoid biosynthesis) in Acinetobacter pseudolwoffii.
